Organism: Ruminiclostridium papyrosolvens DSM 2782. Proteins placed by automatic annotation (unreviewed entries).

Member: cysteine desulfurase (EC 2.8.1.7). Genes: iscS (Cpap_2969, F1TAK4)
  (sulfur carrier)-H + L-cysteine = (sulfur carrier)-SH + L-alanine [RHEA:43892]

Pathway: iron-sulfur cluster biosynthesis (cofactor biosynthesis) in Ruminiclostridium papyrosolvens DSM 2782.
